# Amino acid metabolism > degradation > branched-chain amino acid

Organism: Oryza alta
Source: MapMan bin assignment (PLAZA 5.0)

Amino acid metabolism > degradation > branched-chain amino acid > branched-chain aminotransferase (BCAT) (9):
GWHGAZTO000027, GWHGAZTO001337, GWHGAZTO009671, GWHGAZTO021679, GWHGAZTO022934, GWHGAZTO030860, GWHGAZTO061972, GWHGAZTO080538, GWHGAZTO080539

Amino acid metabolism > degradation > branched-chain amino acid > branched-chain alpha-keto acid dehydrogenase complex (10):
GWHGAZTO002310, GWHGAZTO002407, GWHGAZTO014382, GWHGAZTO032862, GWHGAZTO042228, GWHGAZTO054752, GWHGAZTO054813, GWHGAZTO065866, GWHGAZTO081895, GWHGAZTO089892

Amino acid metabolism > degradation > branched-chain amino acid > isovaleryl-CoA-dehydrogenase (IVDH) (2):
- GWHGAZTO032538
- GWHGAZTO081587

Amino acid metabolism > degradation > branched-chain amino acid > 3-hydroxyisobutyryl-CoA hydrolase (CHY) (4):
GWHGAZTO009712, GWHGAZTO009934, GWHGAZTO062007, GWHGAZTO062172

Amino acid metabolism > degradation > branched-chain amino acid > leucine (14):
GWHGAZTO095128 GWHGAZTO048547 GWHGAZTO071500 GWHGAZTO040180 GWHGAZTO019848 GWHGAZTO071501 GWHGAZTO015788 GWHGAZTO054367 GWHGAZTO010336 GWHGAZTO019849 GWHGAZTO067639 GWHGAZTO013587 GWHGAZTO065526 GWHGAZTO062551

Amino acid metabolism > degradation > branched-chain amino acid > valine (4):
GWHGAZTO090034, GWHGAZTO042374, GWHGAZTO073746, GWHGAZTO088864

Amino acid metabolism > degradation > branched-chain amino acid > isoleucine (2):
- GWHGAZTO073746
- GWHGAZTO088864

Amino acid metabolism > degradation > branched-chain amino acid > acyl-CoA dehydrogenase oxidation (6):
- GWHGAZTO009384
- GWHGAZTO027485
- GWHGAZTO028112
- GWHGAZTO061700
- GWHGAZTO077363
- GWHGAZTO077951

Identifier: 4.2.7
Parent bin: Amino acid metabolism > degradation
Child terms with annotated genes: Amino acid metabolism > degradation > branched-chain amino acid > branched-chain aminotransferase (BCAT) (9); Amino acid metabolism > degradation > branched-chain amino acid > branched-chain alpha-keto acid dehydrogenase complex (10); Amino acid metabolism > degradation > branched-chain amino acid > isovaleryl-CoA-dehydrogenase (IVDH) (2); Amino acid metabolism > degradation > branched-chain amino acid > 3-hydroxyisobutyryl-CoA hydrolase (CHY) (4); Amino acid metabolism > degradation > branched-chain amino acid > leucine (14); Amino acid metabolism > degradation > branched-chain amino acid > valine (4); Amino acid metabolism > degradation > branched-chain amino acid > isoleucine (2); Amino acid metabolism > degradation > branched-chain amino acid > acyl-CoA dehydrogenase oxidation (6)
